L-methionine biosynthesis via de novo pathway in Oceanibaculum pacificum

Class: Amino-acid biosynthesis. Proteins placed by automatic annotation (unreviewed entries).

Sub-pathway: L-homocysteine from O-succinyl-L-homoserine
Step 1 of 1. Genes: metZ (AUP43_05075, A0A154WF89)
  O-succinyl-L-homoserine + hydrogen sulfide = L-homocysteine + succinate [RHEA:27826]

Sub-pathway: L-homoserine from L-aspartate
Step 1 of 3: aspartate kinase (EC 2.7.2.4). Genes: AUP43_15725 (A0A154WGJ9)
  L-aspartate + ATP = 4-phospho-L-aspartate + ADP [RHEA:23776]
Step 2 of 3: aspartate-semialdehyde dehydrogenase (EC 1.2.1.11). Genes: asd (AUP43_12715, A0A154VQK9)
  L-aspartate 4-semialdehyde + phosphate + NADP(+) = 4-phospho-L-aspartate + NADPH + H(+) [RHEA:24284]

Sub-pathway: L-methionine from L-homocysteine (MetH route)
Step 1 of 1: methionine synthase (EC 2.1.1.13). Genes: AUP43_16755 (A0A154WFP0)
  (6S)-5-methyl-5,6,7,8-tetrahydrofolate + L-homocysteine = (6S)-5,6,7,8-tetrahydrofolate + L-methionine [RHEA:11172]

Sub-pathway: O-acetyl-L-homoserine from L-homoserine
Step 1 of 1: homoserine O-acetyltransferase (EC 2.3.1.31). Genes: metX (AUP43_17485, A0A154WF42)
  L-homoserine + acetyl-CoA = O-acetyl-L-homoserine + CoA [RHEA:13701]

Not placed at a step:
Other members. Genes: AUP43_02575 (A0A154VX26), AUP43_06565 (A0A154W839)
